Organism: Zea mays
Source: MapMan bin assignment (MapMan store resource 537)

MRNA quality control (12):
LOC100282553, LOC103631509, LOC100282075, LOC113939972, LOC100217316, LOC103651256, LOC100216671, LOC103645318, Zm00001d020113, LOC103643076, LOC100857032, LOC100282188

Exosome complex (41):
LOC100384304 LOC100193137 Zm00001d029833 LOC103636432 LOC100282437 Zm00001d033842 LOC103651371 Zm00001d036997 LOC103630731 LOC100383056 Zm00001d046180 LOC103634889 LOC103626486 LOC100192964 LOC103642014 LOC100382718 LOC103642749 LOC100282327 LOC100384862 Zm00001d042612 LOC103645477 Zm00001d002336 LOC103649701 LOC100194408 LOC103628557
LOC100383871 LOC103651400 LOC103638749 LOC100192788 LOC100216860 LOC103638180 LOC103645758 LOC100282695 LOC103633224 LOC100193321 LOC100856959 LOC103638336 LOC103650933 LOC100281965 LOC100280057 LOC100384536

MRNA deadenylation-dependent decay (41):
LOC100191586, LOC100191766, LOC100192851, LOC100193927, LOC100194030, LOC100194374, LOC100216708, LOC100272651, LOC100272835, LOC100275780, LOC100279265, LOC100279503, LOC100279626, LOC100279717, LOC100280629, LOC100281429, LOC100282580, LOC100282788, LOC100283962, LOC100381591, LOC100381661, LOC100383372, LOC100383823, LOC100383837, LOC100384257,
LOC100384297, LOC100501174, LOC100502409, LOC103627664, LOC103643788, LOC103647171, LOC103649602, LOC103653357, LOC103654004, LOC103654245, LOC109942377, Zm00001d019468, Zm00001d028141, Zm00001d032526, Zm00001d038671, Zm00001d041265

Non-canonical decapping and decay (3):
LOC100501093, LOC103630321, LOC103649964

Exon Junction complex (27):
LOC100191788, LOC100381870, LOC100502129, Zm00001d011014, LOC100273358, LOC103636269, LOC732749, LOC100280575, LOC100304415, LOC100283795, Zm00001d034690, LOC103635880, LOC100279432, LOC100283191, Zm00001d025227, LOC100280761, LOC103647897, Zm00001d042219, LOC100283893, LOC100382646, LOC100191432, LOC100193574, LOC103630161, LOC103650711, LOC103635858,
Zm00001d047831, LOC100283928

NMD Nonsense-Mediated Decay (21):
LOC100194141 LOC100272775 LOC100276590 LOC100278146 LOC100281195 LOC100285172 LOC100304236 LOC100383288 LOC100384492 LOC100384817 LOC103627442 LOC103641667 LOC103643975 LOC103646424 LOC103646667 LOC103654098 Zm00001d026328 Zm00001d028461 Zm00001d036182 Zm00001d038492 Zm00001d051123

NGD No-Go Decay (7):
LOC103645815, LOC100280382, LOC103642014, LOC103648441, LOC103650540, LOC103647118, LOC103645758

Secretory ribonuclease activities (3):
- LOC100126898 (knotted1 induced 1)
- LOC100192110 (uncharacterized LOC100192110)
- LOC100284932 (ribonuclease 1)

MRNA stress granule formation (54):
- LOC100278143 (uncharacterized LOC100278143)
- Zm00001d039699
- LOC100275868 (uncharacterized LOC100275868)
- LOC103643848 (zinc finger CCCH domain-containing protein 24)
- LOC100382091 (Polyadenylate-binding protein RBP45C)
- LOC100285198 (uncharacterized LOC100285198)
- LOC100304387 (uncharacterized LOC100304387)
- LOC100193813 (Nuclear transport factor 2 (NTF2) family protein with RNA binding (RRM-RBD-RNP motifs) domain)
- LOC100273450 (uncharacterized LOC100273450)
- LOC103627215 (ribonuclease TUDOR 1)
- LOC100284724 (uncharacterized LOC100284724)
- LOC103653663 (polyadenylate-binding protein RBP47)
- LOC100191611 (uncharacterized LOC100191611)
- LOC100283683 (uncharacterized LOC100283683)
- LOC103637295 (zinc finger CCCH domain-containing protein 33)
- LOC100280983 (CCCH transcription factor)
- LOC100279507 (uncharacterized LOC100279507)
- LOC100275781 (uncharacterized LOC100275781)
- LOC100274401 (Polyadenylate-binding protein RBP45C)
- LOC100382170 (Polyadenylate-binding protein RBP45C)
- LOC100382927 (uncharacterized LOC100382927)
- LOC100284101 (uncharacterized LOC100284101)
- LOC103635313 (uncharacterized LOC103635313)
- Zm00001d035042
- Zm00001d026528
- LOC100193688 (Zinc finger CCCH domain-containing protein 54)
- LOC103628560 (polyadenylate-binding protein RBP47A)
- LOC100283567 (uncharacterized LOC100283567)
- LOC100382436 (Nuclear transport factor 2 (NTF2) family protein with RNA binding (RRM-RBD-RNP motifs) domain)
- LOC100381668 (uncharacterized LOC100381668)
- LOC100193230 (uncharacterized LOC100193230)
- LOC100282288 (uncharacterized LOC100282288)
- LOC103637470 (C-terminal binding protein AN)
- LOC100193409 (uncharacterized LOC100193409)
- LOC100281694 (uncharacterized LOC100281694)
- LOC100191587 (Polyadenylate-binding protein RBP47B)
- LOC100272873 (uncharacterized LOC100272873)
- LOC100282102 (mRNA 3-UTR binding protein)
- LOC100280658 (nucleic acid binding protein)
- LOC100284282 (nucleic acid binding protein)
- LOC100193183 (uncharacterized LOC100193183)
- LOC100280326 (Zinc finger CCCH domain-containing protein 56)
- LOC100277562 (uncharacterized LOC100277562)
- LOC100191462 (uncharacterized LOC100191462)
- LOC100282356 (uncharacterized LOC100282356)
- LOC100284566 (heterogeneous nuclear ribonucleoprotein A3-like protein 2)
- LOC100280237 (uncharacterized LOC100280237)
- LOC103650585 (zinc finger CCCH domain-containing protein 67)
- Zm00001d018546
- LOC100280678 (uncharacterized LOC100280678)
- LOC100216804 (RNA-binding protein-like protein)
- LOC100280461 (nucleic acid binding protein)
- LOC100382178 (UBP1-associated protein 2C)
- LOC103634911 (zinc finger CCCH domain-containing protein 2)

MapMan bin: RNA processing > RNA homeostasis
Identifier: 16.4
Parent bin: RNA processing
Child terms with annotated genes: RNA processing > RNA homeostasis > mRNA quality control (12); RNA processing > RNA homeostasis > Exosome complex (41); RNA processing > RNA homeostasis > mRNA deadenylation-dependent decay (41); RNA processing > RNA homeostasis > non-canonical RNA decapping and decay (3); RNA processing > RNA homeostasis > Exon Junction complex (EJC) (27); RNA processing > RNA homeostasis > NMD Nonsense-Mediated Decay (21); RNA processing > RNA homeostasis > NGD No-Go Decay (7); RNA processing > RNA homeostasis > secretory ribonuclease activities (3); RNA processing > RNA homeostasis > mRNA stress granule formation (54)
